L-serine biosynthesis in Bacillus cereus ATCC 14579

Class: Amino-acid biosynthesis. Proteins placed by automatic annotation (unreviewed entries).

Sub-pathway: L-serine from 3-phospho-D-glycerate
Step 1 of 3: phosphoglycerate dehydrogenase (EC 1.1.1.95); 2-oxoglutarate reductase (EC 1.1.1.399). Genes: BC_3248 (Q81BC1)
  (2R)-3-phosphoglycerate + NAD(+) = 3-phosphooxypyruvate + NADH + H(+) [RHEA:12641]
  (R)-2-hydroxyglutarate + NAD(+) = 2-oxoglutarate + NADH + H(+) [RHEA:49612]
